Organism: Fonsecaea pedrosoi CBS 271.37. Proteins placed by automatic annotation (unreviewed entries).

Other members. Genes: Z517_06346 (A0A0D2EZD9), Z517_01006 (A0A0D2HMD2)

Pathway: oxidative phosphorylation (energy metabolism) in Fonsecaea pedrosoi CBS 271.37.
